One subsystem of EMBL GEMs Geodermatophilus obscurus DSM 43160, a genome-scale metabolic model of Geodermatophilus obscurus DSM 43160: 5 reactions and 2 genes.
The model file names no subsystems; reactions are grouped by the subsystem or pathway that their identifiers have in BiGG, VMH, KEGG or MetaCyc, so a group may be only a fragment of its pathway.

1. Aminoacetaldehyde oxidation
   Aminoacetaldehyde + H2O + NAD+ => Glycine + 2 H+ + NADH  (cytosol)

2. MSHAMID
   H2O + Bimane conjugated mycothiol (mtb) => 1D-myo-inositol 2-deoxy-D-glucopyranoside + Acetyl-cystine-bimane  (cytosol)
   Genes: WP_012947144.1

3. Mycothiol synthase
   Acetyl-CoA + Cys-1D-myo-inositol 2-deoxy-D-glucopyranoside => CoA + Mycothiol (reduced)  (cytosol)
   Genes: WP_012950619.1

4. PAPSSH, EC 3.6.2.2
   H2O + 3'-Phosphoadenylyl sulfate => 2 H+ + Adenosine 3',5'-bisphosphate + Sulfate  (cytosol)

5. Thiosulfate Reductase, EC 2.8.1.3
   2 Reduced glutathione + Thiosulfate <=> Oxidized glutathione + Hydrogen sulfide + Sulfite  (cytosol)

Genes: WP_012947144.1, WP_012950619.1

Subsystem: Sulfur metabolism